Organism: Caenorhabditis remanei. Proteins placed by automatic annotation (unreviewed entries).

Sub-pathway: nicotinate D-ribonucleotide from nicotinate
Step 1 of 1: nicotinate phosphoribosyltransferase (EC 6.3.4.21). Genes: CRE_31335 (E3MY89), CRE_13822 (E3NR14), FL82_07490 (A0A261AQ59)
  5-phospho-alpha-D-ribose 1-diphosphate + nicotinate + ATP + H2O = nicotinate beta-D-ribonucleotide + ADP + phosphate + diphosphate [RHEA:36163]

Sub-pathway: deamido-NAD(+) from nicotinate D-ribonucleotide
Step 1 of 1: nicotinate-nucleotide adenylyltransferase (EC 2.7.7.18); nicotinamide-nucleotide adenylyltransferase (EC 2.7.7.1). Genes: CRE_16621 (E3MAS5), CRE_20776 (E3MFH7)
  nicotinate beta-D-ribonucleotide + ATP + H(+) = deamido-NAD(+) + diphosphate [RHEA:22860]
  beta-nicotinamide D-ribonucleotide + ATP + H(+) = diphosphate + NAD(+) [RHEA:21360]

Sub-pathway: NAD(+) from deamido-NAD(+) (L-Gln route)
Step 1 of 1: NAD(+) synthase (glutamine-hydrolyzing) (EC 6.3.5.1). Genes: CRE_30004 (E3MM48)
  deamido-NAD(+) + L-glutamine + ATP + H2O = L-glutamate + AMP + diphosphate + NAD(+) + H(+) [RHEA:24384]

Sub-pathway: quinolinate from L-kynurenine
Step 1 of 3: kynurenine 3-monooxygenase (EC 1.14.13.9). Genes: CRE_27360 (E3LPY3)
  L-kynurenine + NADPH + O2 + H(+) = 3-hydroxy-L-kynurenine + NADP(+) + H2O [RHEA:20545]
Step 2 of 3: kynureninase (EC 3.7.1.3). Genes: CRE_00197 (E3LDQ2)
  L-kynurenine + H2O = anthranilate + L-alanine + H(+) [RHEA:16813]
  3-hydroxy-L-kynurenine + H2O = 3-hydroxyanthranilate + L-alanine + H(+) [RHEA:25143]
Step 3 of 3: 3-hydroxyanthranilate 3,4-dioxygenase (EC 1.13.11.6). Genes: Cre-haao-1 (CRE_23724, E3ND05)
  3-hydroxyanthranilate + O2 = (2Z,4Z)-2-amino-3-carboxymuconate 6-semialdehyde [RHEA:17953]

Not placed at a step:
Other members. Genes: CRE_30003 (E3MM46), FL82_16116 (A0A260ZBF7), FL82_03671 (A0A261AIG0)

Pathway: NAD(+) biosynthesis (cofactor biosynthesis) in Caenorhabditis remanei.
